Organism: Lonicera japonica
Source: MapMan bin assignment (PLAZA 5.0)

Genes assigned to this bin (1):
- Lj4A625G10

MapMan bin: Protein translocation > endoplasmic reticulum > GET post-translational insertion system > GET4-GET5 scaffold subcomplex > component SGT2
Identifier: 23.3.2.3.2
Parent bin: Protein translocation > endoplasmic reticulum > GET post-translational insertion system > GET4-GET5 scaffold subcomplex
